EMBL GEMs Clostridium intestinale URNW: Lipopolysaccharide Biosynthesis / Recycling
Organism: Clostridium intestinale URNW
4 reactions.
The model file names no subsystems; reactions are grouped by the subsystem or pathway that their identifiers have in BiGG, VMH, KEGG or MetaCyc, so a group may be only a fragment of its pathway.

1. Galactosyltransferase LPS O antigen biosynthesis (OGLT)
   Undecaprenyl phosphate + UDPgalactose => UMP + Undecaprenyl-diphosphate-galactose  (cytosol)

2. Rhamnosyl transferase LPS O antigen biosynthesis (ORLT)
   DTDP-L-rhamnose + Undecaprenyl-diphosphate-galactose => DTDP + H+ + Undecaprenyl-diphosphate-galactose-rhamnose  (cytosol)

3. Mannosyl transferase LPS O antigen biosynthesis (OMLT)
   GDP-D-mannose + Undecaprenyl-diphosphate-galactose-rhamnose => GDP + H+ + Undecaprenyl-diphosphate-galactose-rhamnose-mannose  (cytosol)

4. Abequosyl transferase LPS O antigen biosynthesis (OALT)
   Undecaprenyl-diphosphate-galactose-rhamnose-mannose + CDP-abequose => CDP + H+ + Undecaprenyl diphosphate galactose-rhamnose-mannose-abequose  (cytosol)